One subsystem of AGORA2 Aeromicrobium massiliense JC14, a genome-scale metabolic model of Aeromicrobium massiliense JC14, version 2.01: 4 reactions and 5 genes.

1. protocatechuate 3,4-dioxygenase, EC 1.13.11.3
   Protocatechuate + O2 -> 3-Carboxy-cis,cis-muconate + 2 H+  (cytosol)
   Genes: HGAM_RS01875 or HGAM_RS01870

2. 2-Carboxy-2,5-dihydro-5-oxofuran-2-acetate lyase (decyclizing), EC 5.5.1.2
   2-Carboxy-2,5-dihydro-5-oxofuran-2-acetate <-> 3-Carboxy-cis,cis-muconate + H+  (cytosol)
   Genes: HGAM_RS01880

3. 4-carboxymuconolactone decarboxylase, EC 4.1.1.44
   2-Carboxy-2,5-dihydro-5-oxofuran-2-acetate + H+ -> 5-Oxo-4,5-dihydrofuran-2-acetate + CO2  (cytosol)
   Genes: HGAM_RS01885

4. 3-oxoadipate enol-lactone hydrolase, EC 3.1.1.24
   5-Oxo-4,5-dihydrofuran-2-acetate + H2O -> 3-Oxoadipate + H+  (cytosol)
   Genes: HGAM_RS07815

Genes: HGAM_RS01875, HGAM_RS01870, HGAM_RS01885, HGAM_RS07815, HGAM_RS01880

Subsystem: Benzoate degradation